# Lipid metabolism > glycerolipid biosynthesis > phosphatidylethanolamine > mitochondrial phosphatidylserine decarboxylation pathway > membrane juxtaposition-dependent route > MICOS complex > component Mic10

Organism: Cucumis sativus L.
Source: MapMan bin assignment (PLAZA 5.0)

Genes assigned to this bin (1):
- CsaV3_5G040560

Identifier: 5.2.4.3.2.1.2
Parent bin: Lipid metabolism > glycerolipid biosynthesis > phosphatidylethanolamine > mitochondrial phosphatidylserine decarboxylation pathway > membrane juxtaposition-dependent route > MICOS complex
